Organism: Oryza sativa ssp. japonica
Source: MapMan bin assignment (PLAZA 5.0)

Genes assigned to this bin (2):
- LOC4351264 (ferritin-1, chloroplastic)
- LOC9269178 (ferritin-1, chloroplastic)

MapMan bin: Nutrient uptake > metal homeostasis > iron > iron storage > non-haem ferritin
Identifier: 25.4.2.4.1
Parent bin: Nutrient uptake > metal homeostasis > iron > iron storage
